Pathway: Bacterial secretion system - Frankia alni
KEGG pathway fal03070
Organism: Frankia alni (Prokaryotes > Bacteria > Actinomycetota > Frankia)
The steps and any description are KEGG's general ones. This genome's genes are matched to them by orthology.
Class: Environmental Information Processing > Membrane transport

Gram-negative bacteria secrete a wide range of proteins whose functions include biogenesis of organelles, such as pilli and flagella, nutrient acquisition, virulence, and efflux of drugs and other toxins. Six distinct secretion systems have been shown to mediate protein export through the inner and outer membranes of Gram-negative bacteria. These pathways are highly conserved throughout the Gram-negative bacterial species. In Gram-positive bacteria, secreted proteins are commonly translocated across the single membrane by the Sec pathway or the two-arginine (Tat) pathway.

Genes:
secD (FRAAL2144): Protein-export membrane protein secD [K03072]
FRAAL2145: Protein-export membrane protein secF [K03074]
FRAAL4584: Putative preprotein translocase SecG subunit [K03075]
secY (FRAAL1101): preprotein translocase, membrane component, transport across inner membrane (General Secretory Pathway) [K03076]
FRAAL2142: hypothetical protein [K03210]
FRAAL6881: putative Membrane protein oxaA [K03217]
secA (FRAAL1306): preprotein translocase, ATPase secretion component (General Secretory Pathway) [K03070; EC 7.4.2.8]
ftsY (FRAAL5795): Cell division protein FtsY [K03110]
ffh (FRAAL5793): Signal recognition particle GTPase [K03106; EC 3.6.5.4]
tatA (FRAAL2883): Sec-independent twin-arginine translocase system protein [K03116]
FRAAL3711: putative Sec-independent protein translocase protein tatA/E [K03116]
FRAAL6088: putative Sec-independent protein translocase protein (tatB homolog) [K03117]
FRAAL2884: Sec-independent protein secretion pathway component TatC [K03118]
